Pathway: Vitamin B6 metabolism - Mycolicibacterium smegmatis MC2 155
KEGG pathway msb00750
Organism: Mycolicibacterium smegmatis MC2 155 (Prokaryotes > Bacteria > Actinomycetota > Mycolicibacterium)
The steps and any description are KEGG's general ones. This genome's genes are matched to them by orthology.
Class: Metabolism > Metabolism of cofactors and vitamins

## Reactions
2-Oxo-3-hydroxy-4-phosphobutanoate <=> O-Phospho-4-hydroxy-L-threonine. O-Phospho-4-hydroxy-L-threonine + 2-Oxoglutarate <=> 2-Oxo-3-hydroxy-4-phosphobutanoate + L-Glutamate (R05085, EC 2.6.1.52). Catalysed by phosphoserine aminotransferase: LJ00_28105.
Pyridoxine phosphate => Pyridoxal phosphate. Pyridoxine phosphate + Oxygen <=> Hydrogen peroxide + Pyridoxal phosphate (R00278, EC 1.4.3.5). Catalysed by pyridoxamine 5'-phosphate oxidase: LJ00_28060.
D-Ribose 5-phosphate + D-Glyceraldehyde 3-phosphate + L-Glutamine => Pyridoxal phosphate. D-Ribose 5-phosphate + D-Glyceraldehyde 3-phosphate + L-Glutamine <=> Pyridoxal phosphate + L-Glutamate + 3 H2O + Orthophosphate (R10089, EC 4.3.3.6). Catalysed by pyridoxal 5'-phosphate synthase pdxS subunit: LJ00_14615; pyridoxal 5'-phosphate synthase pdxT subunit: LJ00_14625.
O-Phospho-4-hydroxy-L-threonine => 4-Hydroxy-L-threonine. O-Phospho-4-hydroxy-L-threonine + H2O <=> 4-Hydroxy-L-threonine + Orthophosphate (R05086, EC 4.2.3.1). Catalysed by threonine synthase: LJ00_24505.
Pyridoxine <=> Pyridoxal. Pyridoxine + NADP+ <=> Pyridoxal + NADPH + H+ (R01708, EC 1.1.1.65). Catalysed by pyridoxine 4-dehydrogenase: LJ00_12320, LJ00_23165, LJ00_33245.
Pyridoxal => Pyridoxal phosphate. ATP + Pyridoxal <=> ADP + Pyridoxal phosphate (R00174, EC 2.7.1.35). Catalysed by pyridoxine kinase: LJ00_02305.
Pyridoxine <=> Pyridoxal. Pyridoxine + Oxygen <=> Pyridoxal + Hydrogen peroxide (R01711, EC 1.4.3.5). Catalysed by pyridoxamine 5'-phosphate oxidase: LJ00_28060.
Pyridoxine => Pyridoxine phosphate. ATP + Pyridoxine <=> ADP + Pyridoxine phosphate (R01909, EC 2.7.1.35). Catalysed by pyridoxine kinase: LJ00_02305.
Pyridoxamine phosphate => Pyridoxal phosphate. Pyridoxamine phosphate + H2O + Oxygen <=> Pyridoxal phosphate + Ammonia + Hydrogen peroxide (R00277, EC 1.4.3.5). Catalysed by pyridoxamine 5'-phosphate oxidase: LJ00_28060.
Pyridoxamine <=> Pyridoxal. Pyridoxamine + H2O + Oxygen <=> Pyridoxal + Ammonia + Hydrogen peroxide (R01710, EC 1.4.3.5). Catalysed by pyridoxamine 5'-phosphate oxidase: LJ00_28060.
Pyridoxamine => Pyridoxamine phosphate. ATP + Pyridoxamine <=> ADP + Pyridoxamine phosphate (R02493, EC 2.7.1.35). Catalysed by pyridoxine kinase: LJ00_02305.

## Modules complete in this genome
Pyridoxal phosphate biosynthesis, R5P + glyceraldehyde-3P + glutamine => pyridoxal-P (M00916)
